Organism: Sorghum bicolor
Source: MapMan bin assignment (PLAZA 5.0)

Genes assigned to this bin (3):
- LOC8081295 (soluble starch synthase 2-3, chloroplastic/amyloplastic)
- LOC8066439 (soluble starch synthase 2-2, chloroplastic/amyloplastic)
- LOC8067363 (soluble starch synthase 2-1, chloroplastic/amyloplastic)

MapMan bin: Carbohydrate metabolism > starch metabolism > biosynthesis > starch synthase activities > starch synthase (SSII)
Identifier: 3.2.2.4.2
Parent bin: Carbohydrate metabolism > starch metabolism > biosynthesis > starch synthase activities
